A KEGG organism pathway
Organism: Nitrosomonas ureae (Prokaryotes > Bacteria > Betaproteobacteria > Nitrosomonas)
Derived from the reference map by orthology, which does not show that the pathway is active here.

[Reactions]
  Squalene <=> Diploptene (R07322, EC 5.4.99.17). Catalysed by squalene-hopene/tetraprenyl-beta-curcumene cyclase: ATY38_01960.
  Squalene => Diplopterol. Squalene + H2O <=> Diplopterol (R07323, EC 4.2.1.129). Catalysed by squalene-hopene/tetraprenyl-beta-curcumene cyclase: ATY38_01960.

The pathway described above: Sesquiterpenoid and triterpenoid biosynthesis - Nitrosomonas ureae
KEGG pathway nur00909
Class: Metabolism > Metabolism of terpenoids and polyketides
